MapMan bin: Photosynthesis > photophosphorylation > ATP synthase complex > membrane CF0 subcomplex > subunit b_
Species: Tripterygium wilfordii
Database: MapMan bin assignment (PLAZA 5.0)
Identifier: 1.1.9.1.3
Parent bin: Photosynthesis > photophosphorylation > ATP synthase complex > membrane CF0 subcomplex

Genes assigned to this bin (1):
- TWI32G1182
